Phenylalanine metabolism - Quatrionicoccus australiensis
KEGG pathway qau00360
Organism: Quatrionicoccus australiensis (Prokaryotes > Bacteria > Betaproteobacteria > Quatrionicoccus)
Projected from a reference pathway through KEGG orthologs, so not all of it need apply to this organism.
Class: Metabolism > Amino acid metabolism

[Phenylacetate degradation, phenylaxetate => acetyl-CoA/succinyl-CoA (module M00878, partly present)]
1. Phenylacetic acid => Phenylacetyl-CoA. ATP + Phenylacetic acid + CoA <=> AMP + Diphosphate + Phenylacetyl-CoA (R02539, EC 6.2.1.30). Catalysed by phenylacetate-CoA ligase: paaF (KI612_04005), paaF (KI612_07175).
2. Phenylacetyl-CoA => 2-(1,2-Epoxy-1,2-dihydrophenyl)acetyl-CoA. Reaction R09838. No gene is listed for this step.
3. 2-(1,2-Epoxy-1,2-dihydrophenyl)acetyl-CoA <=> 2-Oxepin-2(3H)-ylideneacetyl-CoA (R09837, EC 5.3.3.18). Catalysed by 2-(1,2-epoxy-1,2-dihydrophenyl)acetyl-CoA isomerase: paaG (KI612_07190).
4. 2-Oxepin-2(3H)-ylideneacetyl-CoA => 3-Oxo-5,6-dehydrosuberyl-CoA semialdehyde. Reaction R09836. No gene is listed for this step.
5. 3-Oxo-5,6-dehydrosuberyl-CoA semialdehyde => 3-Oxo-5,6-dehydrosuberyl-CoA. Reaction R09820. No gene is listed for this step.
6. 3-Oxo-5,6-dehydrosuberyl-CoA => 5-Carboxy-2-pentenoyl-CoA. 3-Oxo-5,6-dehydrosuberyl-CoA + CoA <=> 5-Carboxy-2-pentenoyl-CoA + Acetyl-CoA (R09839, EC 2.3.1.223). Catalysed by 2-(1,2-epoxy-1,2-dihydrophenyl)acetyl-CoA isomerase: paaG.
7. 5-Carboxy-2-pentenoyl-CoA => (3S)-3-Hydroxyadipyl-CoA. 5-Carboxy-2-pentenoyl-CoA + H2O <=> (3S)-3-Hydroxyadipyl-CoA (R06942, EC 4.2.1.17). Catalysed by enoyl-CoA hydratase: KI612_00790, KI612_07160.
8. (3S)-3-Hydroxyadipyl-CoA => 3-Oxoadipyl-CoA. (3S)-3-Hydroxyadipyl-CoA + NAD+ <=> 3-Oxoadipyl-CoA + NADH + H+ (R06941, EC 1.1.1.157). Catalysed by 3-hydroxybutyryl-CoA dehydrogenase: paaC (KI612_07185).
9. 3-Oxoadipyl-CoA => Succinyl-CoA. Reaction R00829. No gene is listed for this step.

[Further reactions]
  trans-2,3-Dihydroxycinnamate => 2-Hydroxy-6-ketononatrienedioate. trans-2,3-Dihydroxycinnamate + Oxygen <=> 2-Hydroxy-6-ketononatrienedioate (R06788, EC 1.13.11.16). Catalysed by 2,3-dihydroxyphenylpropionate 1,2-dioxygenase: KI612_15175.
  2-Hydroxy-6-ketononatrienedioate => 2-Hydroxy-2,4-pentadienoate. 2-Hydroxy-6-ketononatrienedioate + H2O <=> 2-Hydroxy-2,4-pentadienoate + Fumarate (R06789, EC 3.7.1.14). Catalysed by 2-hydroxy-6-oxonona-2,4-dienedioate hydrolase: KI612_15125.
  2-Hydroxy-2,4-pentadienoate => 4-Hydroxy-2-oxopentanoate. 2-Hydroxy-2,4-pentadienoate + H2O <=> 4-Hydroxy-2-oxopentanoate (R02601, EC 4.2.1.80). Catalysed by 2-keto-4-pentenoate hydratase: mhpD (KI612_15155).
  3-(2,3-Dihydroxyphenyl)propanoate => 2-Hydroxy-6-oxonona-2,4-diene-1,9-dioate. 3-(2,3-Dihydroxyphenyl)propanoate + Oxygen <=> 2-Hydroxy-6-oxonona-2,4-diene-1,9-dioate (R04376, EC 1.13.11.16). Catalysed by 2,3-dihydroxyphenylpropionate 1,2-dioxygenase: KI612_15175.
  2-Hydroxy-6-oxonona-2,4-diene-1,9-dioate => Succinate + 2-Hydroxy-2,4-pentadienoate. 2-Hydroxy-2,4-pentadienoate + Succinate <=> 2-Hydroxy-6-oxonona-2,4-diene-1,9-dioate + H2O (R02603, EC 3.7.1.14). Catalysed by 2-hydroxy-6-oxonona-2,4-dienedioate hydrolase: KI612_15125.
  Phenylacetyl-CoA => Phenylacetic acid. Phenylacetyl-CoA + H2O <=> Phenylacetic acid + CoA (R09840, EC 3.1.2.-). Catalysed by acyl-CoA thioesterase: paaI (KI612_07180).
  Phenylpyruvate <=> L-Phenylalanine. L-Phenylalanine + 2-Oxoglutarate <=> Phenylpyruvate + L-Glutamate (R00694, EC 2.6.1.57, 2.6.1.9). Catalysed by histidinol-phosphate aminotransferase: KI612_03930, KI612_14250; aromatic-amino-acid transaminase: KI612_09220.
  D-Phenylalanine => Phenylpyruvate. D-Phenylalanine + H2O + Quinone <=> Phenylpyruvate + Ammonia + Hydroquinone (R01374, EC 1.4.5.1). Catalysed by D-amino-acid dehydrogenase: KI612_18165.
  D-Phenylalanine <=> Phenylpyruvate. D-Phenylalanine + 2-Oxoglutarate <=> Phenylpyruvate + D-Glutamate (R01582, EC 2.6.1.21). Catalysed by D-alanine transaminase: KI612_01465.
  L-Phenylalanine => 2-Phenylacetamide. L-Phenylalanine + Oxygen <=> 2-Phenylacetamide + CO2 (R00698, EC 1.11.1.21). Catalysed by catalase-peroxidase: katG (KI612_07265).

[Compounds on the reference map, across all species]
Pyruvate; Acetyl-CoA; Succinate; L-Phenylalanine; L-Tyrosine; Acetaldehyde; Succinyl-CoA; Fumarate; Phenylpyruvate; trans-Cinnamate; Benzoyl-CoA; Phenylacetyl-CoA; 2-Hydroxy-2,4-pentadienoate; Phenylacetaldehyde; 4-Hydroxyphenylacetate; 3-(2-Hydroxyphenyl)propanoate; trans-2-Hydroxycinnamate; alpha-Oxo-benzeneacetic acid; 3-Oxoadipyl-CoA; D-Phenylalanine; 2-Phenylacetamide; 2-Hydroxy-3-phenylpropenoate; N-Acetyl-L-phenylalanine; 4-Hydroxy-2-oxopentanoate; 3-(2,3-Dihydroxyphenyl)propanoate; Phenylacetylglutamine; 2-Hydroxy-6-oxonona-2,4-diene-1,9-dioate; Phenethylamine; 3-Hydroxyphenylacetate; Phenylacetylglycine; Phenyllactate; Phenylpropanoate; 2-Hydroxyphenylacetate; Phenylethyl alcohol; 2,6-Dihydroxyphenylacetate; Phenylacetic acid; 3-(3-Hydroxyphenyl)propanoic acid; cis-3-(Carboxy-ethyl)-3,5-cyclo-hexadiene-1,2-diol; trans-3-Hydroxycinnamate; cis-3-(3-Carboxyethenyl)-3,5-cyclohexadiene-1,2-diol; trans-2,3-Dihydroxycinnamate; 2-Hydroxy-6-ketononatrienedioate; 5-Carboxy-2-pentenoyl-CoA; (3S)-3-Hydroxyadipyl-CoA; Phenylglyoxylyl-CoA; 3-Oxo-5,6-dehydrosuberyl-CoA; 3-Oxo-5,6-dehydrosuberyl-CoA semialdehyde; 2-Oxepin-2(3H)-ylideneacetyl-CoA; 2-(1,2-Epoxy-1,2-dihydrophenyl)acetyl-CoA; Polyporic acid; Ascocorynin

[Related pathways]
  Glycolysis / Gluconeogenesis; Citrate cycle (TCA cycle); Tyrosine metabolism; Benzoate degradation; Phenylalanine, tyrosine and tryptophan biosynthesis
